Organism: Oryza sativa ssp. indica
Source: MapMan bin assignment (PLAZA 5.0)

Class-CCD1 cleavage dioxygenase (1):
OsR498G1222188500.01

Class-CCD4 cleavage dioxygenase (1):
OsR498G1221463200.01

Zaxinone synthase (5):
OsR498G0917140600.01, OsR498G0815934200.01, OsR498G0611671400.01, OsR498G0815928000.01, OsR498G0815932400.01

MapMan bin: Secondary metabolism > terpenoids > carotenoid biosynthesis > apocarotenoids
Identifier: 9.1.6.3
Parent bin: Secondary metabolism > terpenoids > carotenoid biosynthesis
Child terms with annotated genes: Secondary metabolism > terpenoids > carotenoid biosynthesis > apocarotenoids > class-CCD1 carotenoid cleavage dioxygenase (1); Secondary metabolism > terpenoids > carotenoid biosynthesis > apocarotenoids > class-CCD4 carotenoid cleavage dioxygenase (1); Secondary metabolism > terpenoids > carotenoid biosynthesis > apocarotenoids > zaxinone synthase (ZAS) (5)
